Organism: Helianthus annuus
Source: MapMan bin assignment (PLAZA 5.0)

TRNA/rRNA cytidine acetyltransferase (1):
HanXRQChr16g0513231

Adaptor protein (1):
HanXRQChr14g0433001

MapMan bin: RNA processing > RNA modification > acetylation
Identifier: 16.5.9
Parent bin: RNA processing > RNA modification
Child terms with annotated genes: RNA processing > RNA modification > acetylation > tRNA/rRNA cytidine acetyltransferase (1); RNA processing > RNA modification > acetylation > adaptor protein (1)
